1-deoxy-D-xylulose 5-phosphate biosynthesis in Sphingobium algorifonticola

Class: Metabolic intermediate biosynthesis. Proteins placed by automatic annotation (unreviewed entries).

Sub-pathway: 1-deoxy-D-xylulose 5-phosphate from D-glyceraldehyde 3-phosphate and pyruvate
Step 1 of 1: 1-deoxy-D-xylulose-5-phosphate synthase (EC 2.2.1.7). Genes: dxs (ENE74_02335, A0A437JC83)
  D-glyceraldehyde 3-phosphate + pyruvate + H(+) = 1-deoxy-D-xylulose 5-phosphate + CO2 [RHEA:12605]
